L-asparagine biosynthesis in Drymodes brunneopygia

Class: Amino-acid biosynthesis. Proteins placed by automatic annotation (unreviewed entries).

Sub-pathway: L-asparagine from L-aspartate (L-Gln route)
Step 1 of 1: asparagine synthase (glutamine-hydrolyzing) (EC 6.3.5.4). Genes: Asns (DRYBRU_R09456, A0A7L3K099)
  L-aspartate + L-glutamine + ATP + H2O = L-asparagine + L-glutamate + AMP + diphosphate + H(+) [RHEA:12228]
